Propanoyl-CoA degradation in Brucella abortus 2308

Class: Metabolic intermediate metabolism. Proteins placed by automatic annotation (unreviewed entries).

Sub-pathway: succinyl-CoA from propanoyl-CoA
Step 1 of 3: propionyl-CoA carboxylase (EC 6.4.1.3). Genes: BAB1_1211 (Q2YRW0)
  propanoyl-CoA + hydrogencarbonate + ATP = (S)-methylmalonyl-CoA + ADP + phosphate + H(+) [RHEA:23720]
